# Ndrg2
Organism: Rattus norvegicus (translated from human by orthology)
Identifier: A0A0G2JSV0

Regulation collected from pathway and interaction resources:
- F7FJ32 activates Ndrg2 [HPRD, PhosphoPoint, PhosphoSite, REACH, RLIMS-P, SIGNOR, Sparser, Wang, iPTMnet, phosphoELM; PMID 15461589, 20438703, 26500492]
- Rps6ka1 acts on Ndrg2 [HPRD, PhosphoSite, Sparser, iPTMnet, phosphoELM; PMID 20438703]
- Sgk2 (Serine/threonine-protein kinase Sgk2) acts on Ndrg2 [HPRD, PhosphoPoint, PhosphoSite, phosphoELM; PMID 15461589]
- Sgk3 acts on Ndrg2 [HPRD, PhosphoPoint, PhosphoSite, phosphoELM; PMID 15461589]
- Signalling regulators without a cited paper, each acts on Ndrg2: Akt1, Rps6kb1 [HPRD, PhosphoSite, iPTMnet, phosphoELM]
- Signalling regulators without a cited paper, each inhibits Ndrg2: Max, Myc, Zbtb17 [Wang]
- Signalling regulators without a cited paper, each activates Ndrg2: Wt1 [Wang]
- Myc (Myc proto-oncogene protein) represses transcription of Ndrg2 [ExTRI, NTNU.Curated; PMID 17050536, 18455888]
- Nr1h4 induces transcription of Ndrg2 [ExTRI, NTNU.Curated; PMID 23056173, 23541942]
- Zbtb17 represses transcription of Ndrg2 [ExTRI, NTNU.Curated; PMID 17050536, 18455888]
- Wt1 induces transcription of Ndrg2 [ExTRI, GEREDB, TRRUST, DoRothEA confidence D; PMID 17688410]
- Binding partners, no direction known: Rabac1 [IntAct, Lit-BM-17; PMID 23068607]